A pathway in Pan troglodytes.

Steps of the pathway (the order is not curated; it follows the arrows of the diagram):
1. APAF1 [motor neuron] -> CASP9 [motor neuron]
2. CASP9 [motor neuron] -> CASP3 [motor neuron]
3. CASP3 [motor neuron] -> Neuron death [motor neuron] (dashed line)
4. NO [astrocyte] -> NO (dashed line; Translocation)
5. NO -> NO [motor neuron] (dashed line; Translocation)
6. NO [motor neuron] => ONOO- [motor neuron] (also taking part, side not shown in the drawing: O2- [motor neuron])
7. ONOO- [motor neuron] is linked to Reactive oxygen species (ROS) [motor neuron]
8. ONOO- [motor neuron] -> NEFM [motor neuron] (with SOD1 [motor neuron])
9. NEFM [motor neuron] -> Aggregates [motor neuron] (dashed line)
10. Aggregates [motor neuron] -> Impairment of axonal transport [motor neuron] (dashed line)
11. Impairment of axonal transport [motor neuron] -> Neuron death [motor neuron] (dashed line)
12. CASP1 [motor neuron] -> BID [motor neuron]
13. BID [motor neuron] -> tBid [mitochondria]
14. tBid [mitochondria] -> CST3 [motor neuron] (promoted by BAX [mitochondria]; inhibited by BCL2 [mitochondria]; dashed line)
15. CST3 [motor neuron] -> CASP9 [motor neuron]
16. SOD1 [motor neuron] -> Reactive oxygen species (ROS) [motor neuron]
17. SOD1 [motor neuron] -> Aggregates [motor neuron]
18. SOD1 [motor neuron] -| DERL1 [endoplasmic reticulum (er)]
19. Reactive oxygen species (ROS) [motor neuron] => DNA damage [motor neuron] (dashed line)
20. Reactive oxygen species (ROS) [motor neuron] -| PPP3CA:PPP3CB:PPP3CC complex (inhibited by SOD1 [motor neuron])
21. Reactive oxygen species (ROS) [motor neuron] -| SLC1A2 [astrocyte]
22. DNA damage [motor neuron] => TP53 [motor neuron]
23. TP53 [motor neuron] -> Neuron death [motor neuron] (dashed line)
24. Aggregates [motor neuron] -| BCL2 [mitochondria]
25. Aggregates [motor neuron] -> Disturbance of mitochondrial respiration [mitochondria] (dashed line)
26. Aggregates [motor neuron] -| TOMM40 [mitochondria]
27. Aggregates [motor neuron] -| [Proteasome] [motor neuron]
28. Disturbance of mitochondrial respiration [mitochondria] -> ATP depletion Fall in mitochondrial membrane potential [mitochondria] (dashed line)
29. ATP depletion Fall in mitochondrial membrane potential [mitochondria] -> Low Ca²⁺ buffering capacity [mitochondria] (dashed line)
30. ATP depletion Fall in mitochondrial membrane potential [mitochondria] -> Neuron death [motor neuron] (dashed line)
31. [Proteasome] [motor neuron] -> Ubiquitin proteosome dysfunction [motor neuron] (dashed line)
32. Ubiquitin proteosome dysfunction [motor neuron] -> Neuron death [motor neuron] (dashed line)
33. DERL1 [endoplasmic reticulum (er)] => Accumulation of misfolded proteins [endoplasmic reticulum (er)] (dashed line)
34. Accumulation of misfolded proteins [endoplasmic reticulum (er)] => ER stress [endoplasmic reticulum (er)] (dashed line)
35. ER stress [endoplasmic reticulum (er)] -> CASP12 [endoplasmic reticulum (er)] (dashed line)
36. ER stress [endoplasmic reticulum (er)] -> MAP3K5 [endoplasmic reticulum (er)] (dashed line)
37. CASP12 [endoplasmic reticulum (er)] -> Neuron death [motor neuron] (dashed line)
38. MAP3K5 [endoplasmic reticulum (er)] -> Neuron death [motor neuron] (dashed line)
39. Low Ca²⁺ buffering capacity (Ca²⁺) -> Ca²⁺ [motor neuron] (dashed line)
40. Ca²⁺ [motor neuron] -> Increased ROS [mitochondria] (dashed line)
41. Ca²⁺ [motor neuron] -> Ca²⁺ [endoplasmic reticulum (er)] (dashed line)
42. Ca²⁺ [motor neuron] -> NOS1 [motor neuron] (dashed line)
43. Increased ROS [mitochondria] -> Reactive oxygen species (ROS) [motor neuron] (dashed line)
44. Ca²⁺ [endoplasmic reticulum (er)] -> Increased ROS [mitochondria] (dashed line)
45. L-Glutamic acid [presynaptic neuron] => L-Glutamic acid (dashed line)
46. L-Glutamic acid -> L-Glutamic acid [astrocyte] (with SLC1A2 [astrocyte])
47. L-Glutamic acid -> Ca²⁺ [motor neuron] (with GRIA1)
48. TNF [microglial cell] -> TNF (dashed line)
49. TNF -> DAXX [motor neuron] (with TNFRSF1A)
50. DAXX [motor neuron] -> MAP3K5 [motor neuron]
51. MAP3K5 [motor neuron] is linked to MAPK14 [motor neuron] (with MAP2K6:MAP2K2 complex)
52. MAPK14 [motor neuron] -> DNA [nucleus] (dashed line)
53. MAPK14 [motor neuron] -> NEFL [motor neuron]
54. DNA [nucleus] -> NOS1 [motor neuron]
55. L-Arginine [motor neuron] => NO [motor neuron] (catalysed by NOS1 [motor neuron])
56. NO [microglial cell] -> NO (dashed line)
57. NO -> NO [motor neuron] (dashed line)
58. NEFH [motor neuron] is linked to PRPH [motor neuron]
59. Mitochondria [motor neuron] -> O2- [motor neuron] (dashed line)
60. O2- [motor neuron] is linked to Reactive oxygen species (ROS) [motor neuron]
61. O2- [motor neuron] -> H₂O₂ [motor neuron] (with SOD1 [motor neuron])
62. H₂O₂ [motor neuron] -> OH [motor neuron] (with SOD1 [motor neuron])
63. H₂O₂ [motor neuron] -> H₂O [motor neuron] (catalysed by GPX1 [motor neuron])
64. OH [motor neuron] is linked to Reactive oxygen species (ROS) [motor neuron]
65. OH [motor neuron] -> NEFM [motor neuron]
66. ALS2 [motor neuron] -> RAB5A [motor neuron]
67. ALS2 [motor neuron] is linked to RAC1 [motor neuron]
68. RAB5A [motor neuron] -> Abnormal Rab5 dependent endycytosis? [motor neuron] (dashed line)
69. Cu [motor neuron] -> SOD1 [motor neuron] (with CCS [motor neuron])

Also drawn, without a connecting line: BAD [motor neuron]; BCL2L1 [mitochondria]; CAT [motor neuron]

Gene products (38): PPP3CA, MAPK14, NOS1, CST3, PPP3CB, RAB5A, MAP2K6, NEFH, ALS2, TNF, NEFM, CAT, MAP2K2, RAC1, PPP3CC, CCS, GPX1, DAXX, MAP3K5, NEFL, PRPH, SLC1A2, TP53, APAF1, CASP3, CASP9, DERL1, CASP1, BID, SOD1, TOMM40, BCL2, BCL2L1, BAX, BAD, CASP12, TNFRSF1A, GRIA1

Small molecules: H₂O₂, Cu, NO, H₂O, Reactive oxygen species (ROS), OH, O2-, Ca²⁺, L-Arginine, ONOO-, L-Glutamic acid

Pathway name: Amyotrophic lateral sclerosis (ALS)
Pan troglodytes pathway, WikiPathways WP2447
This pathway was inferred from Homo sapiens pathway WP2447.gpml (WP2447_r139972) with a 100.0% conversion rate.
Classified as: disease pathway; amyotrophic lateral sclerosis; neuron; astrocyte; microglial cell

Amyotrophic lateral sclerosis (ALS) is a progressive, lethal, degenerative disorder of motor neurons. The hallmark of this disease is the selective death of motor neurons in the brain and spinal cord, leading to paralysis of voluntary muscles. Mutant superoxide dismutase 1 (SOD1), as seen in some familial ALS (FALS) cases, is unstable, forming aggregates in the motor neuron cytoplasm, axoplasm and mitochondria. Within mitochondria, mutant SOD1 may interfere with the anti-apoptotic function of Bcl-2, affect mitochondrial import by interfering with the translocation machinery (TOM/TIM), and generate toxic free radicals (ROS). Reactive oxygen species (ROS), produced within mitochondria, inhibit the function of EAAT2, the main glial glutamate transporter protein, responsible for most of the reuptake of synaptically released glutamate. Glutamate excess increases intracellular calcium, which enhances oxidative stress and mitochondrial damage. Mutant SOD1 can also trigger oxidative reactions , which can then cause damage through the formation of hydroxyl radicals or via nitration of tyrosine residues on proteins. Nitration may target neurofilament proteins, affecting axonal transport. Collectively, these mechanisms are predicted to disturb cellular homeostasis, ultimately triggering motor neuron death.

Proteins on this pathway have targeted assays available via the CPTAC Assay Portal.

Linked pathways: p53 signaling pathway; Apoptosis; Synaptic transmission, glutamatergic; Proteasome; MAPK signaling pathway
Diagram labels: Activation; Reduced expression; Increased expression; Astrocyte; Mitochondrial dysfunction; Mitochondria; Increase in cytosolic Ca²⁺; Motor neuron; Endoplasmic reticulum (ER); Presynaptic neuron; Elevated glutamate levels; Microglial cell; Neurofilament damage
References:
- Flomen R et al. (2011) Increased RNA editing in EAAT2 pre-mRNA from amyotrophic lateral sclerosis patients: involvement of a cryptic polyadenylation site. Neurosci Lett. PMID 21569822